Arginine and proline metabolism in Komagataella phaffii GS115
Subsystem of ecModel_batch_improved (Yeast-Species-GEMs, ec_Komagataella_pastoris_GEM), a genome-scale metabolic model of Komagataella phaffii GS115. It holds 42 reactions and 18 genes.

- acetaldehyde + H2O + NAD => acetate + 2 H+ + NADH in the mitochondrion. aldehyde dehydrogenase (acetylaldehyde, NAD) (EC 1.2.1.5), encoded by PAS_chr3_0987 or PAS_chr4_0043 or PAS_chr2-1_0853.
- acetaldehyde + H2O + NADP(+) => acetate + 2 H+ + NADPH in the mitochondrion. aldehyde dehydrogenase (acetylaldehyde, NADP) (EC 1.2.1.5), encoded by PAS_chr3_0987 or PAS_chr4_0043 or PAS_chr2-1_0853.
- H2O + indol-3-ylacetaldehyde + NAD => 2 H+ + indole-3-acetate + NADH in the mitochondrion. aldehyde dehydrogenase (indole-3-acetaldehyde, NAD) (EC 1.2.1.5), encoded by PAS_chr3_0987 or PAS_chr4_0043 or PAS_chr2-1_0853.
- H2O + indol-3-ylacetaldehyde + NADP(+) => 2 H+ + indole-3-acetate + NADPH in the mitochondrion. aldehyde dehydrogenase (indole-3-acetaldehyde, NADP) (EC 1.2.1.5), encoded by PAS_chr3_0987 or PAS_chr4_0043 or PAS_chr2-1_0853.
- 4-aminobutanal + H2O + NAD => gamma-aminobutyrate + 2 H+ + NADH in the mitochondrion. Aminobutyraldehyde dehydrogenase (EC 1.2.1.5), encoded by PAS_chr3_0987 or PAS_chr4_0043 or PAS_chr2-1_0853.
- cytosine + H+ + H2O => ammonium + uracil in the cytoplasm. cytosine deaminase (EC 3.5.4.1), encoded by PAS_chr2-1_0047.
- H2O + N(1)-acetylspermine + oxygen => 3-aminopropanal + hydrogen peroxide + N(1)-acetylspermidine in the cytoplasm. poylamine oxidase (EC 1.5.3.17), encoded by PAS_chr3_0922.
- H2O + N(1)-acetylspermidine + oxygen => 3-aminopropanal + hydrogen peroxide + N-acetylputrescine in the cytoplasm. polyamine oxidase (EC 1.5.3.17), encoded by PAS_chr3_0922.
- H2O + oxygen + spermine => 3-aminopropanal + hydrogen peroxide + spermidine in the cytoplasm. poylamine oxidase (EC 1.5.3.17), encoded by PAS_chr3_0922.
- H+ + S-adenosyl-L-methionine + 0.0001634 prot_C4QZY6 => carbon dioxide + S-adenosylmethioninamine in the cytoplasm. adenosylmethionine decarboxylase (No1), encoded by PAS_chr2-1_0202.
- putrescine + S-adenosylmethioninamine => 5'-S-methyl-5'-thioadenosine + H+ + spermidine in the cytoplasm. spermidine synthase (EC 2.5.1.16), encoded by PAS_chr2-1_0885.
- H2O + L-arginine => pmet_r_0206 in the cytoplasm. arginase (arm), encoded by PAS_chr4_0684 or PAS_chr2-2_0288.
- pmet_r_0206 + 2.4539e-07 prot_C4R8L9 => ornithine + urea in the cytoplasm. arginase (No1), encoded by PAS_chr4_0684.
- H+ + ornithine => carbon dioxide + putrescine in the cytoplasm. ornithine decarboxylase (EC 4.1.1.17), encoded by PAS_chr3_0417.
- 2-oxoglutarate + ornithine + 0.0083417 prot_C4R4H3 => L-glutamate + L-glutamic 5-semialdehyde in the cytoplasm. ornithine transaminase (No1), encoded by PAS_chr3_0410.
- ATP + L-glutamate => ADP + L-gamma-glutamyl phosphate in the cytoplasm. glutamate 5-kinase (EC 2.7.2.11), encoded by PAS_chr3_0295.
- H+ + L-gamma-glutamyl phosphate + NADPH + 3.1271e-06 prot_C4R8J8 => L-glutamic 5-semialdehyde + NADP(+) + phosphate in the cytoplasm. glutamate-5-semialdehyde dehydrogenase (No1), encoded by PAS_chr4_0665.
- acetaldehyde + H2O + NADP(+) => acetate + 2 H+ + NADPH in the cytoplasm. aldehyde dehydrogenase (acetaldehyde, NADP) (EC 1.2.1.4), encoded by PAS_chr3_0987 or PAS_chr4_0043 or PAS_chr2-1_0853.
- H2O + indol-3-ylacetaldehyde + NADP(+) => 2 H+ + indole-3-acetate + NADPH in the cytoplasm. aldehyde dehydrogenase (indole-3-acetaldehyde, NADP) (EC 1.2.1.4), encoded by PAS_chr3_0987 or PAS_chr4_0043 or PAS_chr2-1_0853.
- L-glutamate + oxaloacetate => pmet_r_0216_REV in the cytoplasm. aspartate transaminase (reversible) (arm), encoded by PAS_chr4_0974 or PAS_chr1-1_0200.
- 4.1459e-07 prot_C4R862 + pmet_r_0216_REV => 2-oxoglutarate + L-aspartate in the cytoplasm. aspartate transaminase (reversible) (No1), encoded by PAS_chr4_0974.
- 2-oxoglutarate + L-aspartate => pmet_r_0216 in the cytoplasm. aspartate transaminase (arm), encoded by PAS_chr4_0974 or PAS_chr1-1_0200.
- pmet_r_0216 + 5.2411e-07 prot_C4R862 => L-glutamate + oxaloacetate in the cytoplasm. aspartate transaminase (No1), encoded by PAS_chr4_0974.
- pmet_r_0216 + 5.2411e-07 prot_C4QWE4 => L-glutamate + oxaloacetate in the cytoplasm. aspartate transaminase (No2), encoded by PAS_chr1-1_0200.
- 2-oxoglutarate + erythro-4-hydroxy-L-glutamic acid + 8.6266e-07 prot_C4R862 => 4-hydroxy-2-oxoglutarate + L-glutamate in the cytoplasm. L-erythro-4-hydroxyglutamate:2-oxoglutarate aminotransferase (No1), encoded by PAS_chr4_0974.
- 4.1459e-07 prot_C4QWE4 + pmet_r_0216_REV => 2-oxoglutarate + L-aspartate in the cytoplasm. aspartate transaminase (reversible) (No2), encoded by PAS_chr1-1_0200.
- pmet_r_0206 + 2.4539e-07 prot_C4R298 => ornithine + urea in the cytoplasm. arginase (No2), encoded by PAS_chr2-2_0288.
- 1-pyrroline-3-hydroxy-5-carboxylic acid + 2 H+ + NADPH + 6.9444e-08 prot_C4R7S3 => L-proline + NADP(+) in the cytoplasm. L-hydroxyproline reductase (NADP) (No1), encoded by PAS_chr4_0398.
- FAD [mitochondrion] + L-proline [mitochondrion] + 8.2919e-06 prot_C4QVR0 [cytoplasm] => 1-pyrroline-5-carboxylate [mitochondrion] + FADH2 [mitochondrion]. proline oxidase (NAD) (No1), encoded by PAS_chr1-3_0269.
- 1-pyrroline-5-carboxylate [mitochondrion] + 2 H2O [mitochondrion] + NAD [mitochondrion] + 1.1111e-05 prot_C4R1X5 [cytoplasm] => H+ [mitochondrion] + L-glutamate [mitochondrion] + NADH [mitochondrion]. 1-pyrroline-5-carboxylate dehydrogenase (No1), encoded by PAS_chr2-2_0496.
- L-glutamate [mitochondrion] + oxaloacetate [mitochondrion] + 4.1459e-07 prot_C4QWE4 [cytoplasm] => 2-oxoglutarate [mitochondrion] + L-aspartate [mitochondrion]. aspartate transaminase (No1), encoded by PAS_chr1-1_0200.
- 2-oxoglutarate [mitochondrion] + erythro-4-hydroxy-L-glutamic acid [mitochondrion] + 8.6266e-07 prot_C4QWE4 [cytoplasm] => 4-hydroxy-2-oxoglutarate [mitochondrion] + L-glutamate [mitochondrion]. L-erythro-4-hydroxyglutamate:2-oxoglutarate aminotransferase (No1), encoded by PAS_chr1-1_0200.
- H+ [mitochondrion] + L-glutamate [mitochondrion] + NADH [mitochondrion] + 1.1111e-05 prot_C4R1X5 [cytoplasm] => 1-pyrroline-5-carboxylate [mitochondrion] + 2 H2O [mitochondrion] + NAD [mitochondrion]. 1-pyrroline-5-carboxylate dehydrogenase (reversible) (No1), encoded by PAS_chr2-2_0496.
- 1-pyrroline-5-carboxylate + 2 H+ + NADPH + 6.9444e-08 prot_C4R7S3 => L-proline + NADP(+) in the cytoplasm. pyrroline-5-carboxylate reductase (No1), encoded by PAS_chr4_0398.
- 2-oxoglutarate [peroxisome] + L-aspartate [peroxisome] + 5.2411e-07 prot_C4R862 [cytoplasm] => L-glutamate [peroxisome] + oxaloacetate [peroxisome]. aspartate transaminase (No1), encoded by PAS_chr4_0974.
- 3-(4-hydroxyphenyl)pyruvate [peroxisome] + L-glutamate [peroxisome] + 4.1459e-07 prot_C4R862 [cytoplasm] => 2-oxoglutarate [peroxisome] + L-tyrosine [peroxisome]. tyrosine transaminase (No1), encoded by PAS_chr4_0974.
- 2-oxoglutarate [peroxisome] + erythro-4-hydroxy-L-glutamic acid [peroxisome] + 8.6266e-07 prot_C4R862 [cytoplasm] => 4-hydroxy-2-oxoglutarate [peroxisome] + L-glutamate [peroxisome]. L-erythro-4-hydroxyglutamate:2-oxoglutarate aminotransferase (No1), encoded by PAS_chr4_0974.
- L-glutamate [peroxisome] + oxaloacetate [peroxisome] + 4.1459e-07 prot_C4R862 [cytoplasm] => 2-oxoglutarate [peroxisome] + L-aspartate [peroxisome]. aspartate transaminase (reversible) (No1), encoded by PAS_chr4_0974.
- 1-pyrroline-3-hydroxy-5-carboxylic acid [mitochondrion] + 2 H2O [mitochondrion] + NAD [mitochondrion] + 1.1111e-05 prot_C4R1X5 [cytoplasm] => erythro-4-hydroxy-L-glutamic acid [mitochondrion] + H+ [mitochondrion] + NADH [mitochondrion]. L-1-pyrroline-3-hydroxy-5-carboxylate dehydrogenase (No1), encoded by PAS_chr2-2_0496.
- erythro-4-hydroxy-L-glutamic acid [mitochondrion] + H+ [mitochondrion] + NADH [mitochondrion] + 1.1111e-05 prot_C4R1X5 [cytoplasm] => 1-pyrroline-3-hydroxy-5-carboxylic acid [mitochondrion] + 2 H2O [mitochondrion] + NAD [mitochondrion]. L-1-pyrroline-3-hydroxy-5-carboxylate dehydrogenase (reversible) (No1), encoded by PAS_chr2-2_0496.
- erythro-4-hydroxy-L-glutamic acid [mitochondrion] + 2 H+ [mitochondrion] + NADH [mitochondrion] + 1.1111e-05 prot_C4R1X5 [cytoplasm] => H2O [mitochondrion] + L-4-hydroxyglutamic semialdehyde [mitochondrion] + NAD [mitochondrion]. L-4-hydroxyglutamate semialdehyde dehydrogenase (reversible) (No1), encoded by PAS_chr2-2_0496.
- H2O [mitochondrion] + L-4-hydroxyglutamic semialdehyde [mitochondrion] + NAD [mitochondrion] + 1.1111e-05 prot_C4R1X5 [cytoplasm] => erythro-4-hydroxy-L-glutamic acid [mitochondrion] + 2 H+ [mitochondrion] + NADH [mitochondrion]. L-4-hydroxyglutamate semialdehyde dehydrogenase (No1), encoded by PAS_chr2-2_0496.